EMBL GEMs Loktanella hongkongensis DSM 17492: Fatty acid synthesis
Organism: Loktanella hongkongensis DSM 17492
4 reactions and 2 genes.
The model file names no subsystems; reactions are grouped by the subsystem or pathway that their identifiers have in BiGG, VMH, KEGG or MetaCyc, so a group may be only a fragment of its pathway.

1. Fatty acid biosynthesis (n-C20:0) (FASC200ACP)
   3 H+ + Malonyl-[acyl-carrier protein] + 2 Nicotinamide adenine dinucleotide phosphate - reduced + Octadecanoyl-ACP (n-C18:0ACP) → Acyl carrier protein + CO2 + H2O + 2 Nicotinamide adenine dinucleotide phosphate + Eicosanoyl-ACP (n-C20:0)  (cytosol)

2. B-ketoacyl synthetase (octadecanoate) (KAS13), EC 2.3.1.41
   Acetyl-CoA + 23 H+ + 8 Malonyl-CoA + 16 Nicotinamide adenine dinucleotide phosphate - reduced → 8 CO2 + 9 Coenzyme A + 7 H2O + 16 Nicotinamide adenine dinucleotide phosphate + Octadecanoate (n-C18:0)  (cytosol)
   Genes: WP_017928791.1 and WP_017929405.1

3. B-ketoacyl synthetase (n-C18:1) (KAS17)
   Acetyl-CoA + 22 H+ + 8 Malonyl-CoA + 15 Nicotinamide adenine dinucleotide phosphate - reduced → 8 CO2 + 9 Coenzyme A + 7 H2O + 15 Nicotinamide adenine dinucleotide phosphate + Octadecenoate (n-C18:1)  (cytosol)
   Genes: WP_017928791.1 and WP_017929405.1

4. B-ketoacyl synthetase (n-C16:1) (KAS7)
   Acetyl-CoA + 19 H+ + 7 Malonyl-CoA + 13 Nicotinamide adenine dinucleotide phosphate - reduced → 7 CO2 + 8 Coenzyme A + 6 H2O + Hexadecenoate (n-C16:1) + 13 Nicotinamide adenine dinucleotide phosphate  (cytosol)
   Genes: WP_017928791.1 and WP_017929405.1

Genes: WP_017928791.1, WP_017929405.1